A KEGG organism pathway
Organism: Cryptococcus tetragattii (Eukaryotes > Fungi > Basidiomycetes > Tremellomycetes)
Derived from the reference map by orthology, which does not show that the pathway is active here.

## Reactions
* trans,trans-Farnesyl diphosphate => Presqualene diphosphate. 2 trans,trans-Farnesyl diphosphate <=> Diphosphate + Presqualene diphosphate (R00702, EC 2.5.1.21). Catalysed by farnesyl-diphosphate farnesyltransferase: I308_102253 (91989111).
* Presqualene diphosphate => Squalene. Presqualene diphosphate + NADPH + H+ <=> Diphosphate + Squalene + NADP+ (R02872, EC 2.5.1.21). Catalysed by farnesyl-diphosphate farnesyltransferase: I308_102253.
* Squalene => (S)-2,3-Epoxysqualene. Squalene + Oxygen + [Reduced NADPH---hemoprotein reductase] <=> (S)-2,3-Epoxysqualene + [Oxidized NADPH---hemoprotein reductase] + H2O (R02874, EC 1.14.14.17). Catalysed by squalene monooxygenase: I308_105381 (91992236).

Name of this pathway: Sesquiterpenoid and triterpenoid biosynthesis - Cryptococcus tetragattii
KEGG pathway cteg00909
Class: Metabolism > Metabolism of terpenoids and polyketides

Sesquiterpenoids (C15 terpenoids) are a group of terpenoids consisting of three isoprene units. They are derive from farnesyl diphosphate (FPP) and can be cyclized to produce various skeletal structures. Sesquiterpenoid biosynthesis begins with the loss of diphosphate from FPP under the action of sesquiterpene synthesis enzymes, generating an allylic cation that is highly susceptible to intramolecular attacks. Cyclization of the farnesyl cation may take place onto either of the remaining double bonds with the result that 6-, 10-, or 11-membered rings may be formed. Many sesquiterpenoids have been isolated from plants, fungi, marine organisms, and Streptomyces species. This map shows a few examples of acyclic and cyclic sesquiterpenoids.
